Pathway: Nitrogen metabolism - Thomasclavelia ramosa
KEGG pathway erm00910
Organism: Thomasclavelia ramosa (Prokaryotes > Bacteria > other Bacillota > Thomasclavelia)
Genes are placed on KEGG's reference pathway by orthology. The organism may not use every step.
Class: Metabolism > Energy metabolism

[Reactions]
* Ammonia => L-Glutamine. ATP + L-Glutamate + Ammonia <=> ADP + Orthophosphate + L-Glutamine (R00253, EC 6.3.1.2). Catalysed by glutamine synthetase: EYR00_01815.
* L-Glutamate <=> Ammonia. L-Glutamate + NADP+ + H2O <=> 2-Oxoglutarate + Ammonia + NADPH + H+ (R00248, EC 1.4.1.13, 1.4.1.4). Catalysed by glutamate dehydrogenase (NADP+): EYR00_09110; glutamate synthase (NADPH) large chain: gltB (EYR00_13720); glutamate synthase (NADPH) small chain: gltA (EYR00_13540), EYR00_13715.
* L-Glutamine => L-Glutamate. 2 L-Glutamate + NADP+ <=> L-Glutamine + 2-Oxoglutarate + NADPH + H+ (R00114, EC 1.4.1.13). Catalysed by glutamate synthase (NADPH) large chain: gltB; glutamate synthase (NADPH) small chain: gltA, EYR00_13715.
* CO2 => HCO3-. HCO3- + H+ <=> CO2 + H2O (R10092, EC 4.2.1.1). Catalysed by carbonic anhydrase: EYR00_13615.
* Hydroxylamine => Ammonia. Ammonia + NAD+ + H2O <=> Hydroxylamine + NADH + H+ (R00143, EC 1.7.99.1). Catalysed by hydroxylamine reductase: EYR00_14860.
* 2-Nitropropane => Nitrite. Ethylnitronate + Oxygen + Reduced FMN <=> Acetaldehyde + Nitrite + FMN + H2O (R00025, EC 1.13.12.16). Catalysed by nitronate monooxygenase: EYR00_02475.
